TRNA-queuosine biosynthesis in Thermomonas haemolytica

Class: tRNA modification. Proteins placed by automatic annotation (unreviewed entries).

Member: preQ1 synthase (EC 1.7.1.13). Genes: queF (EDC34_102111, A0A4V2V2I7)
  7-aminomethyl-7-carbaguanine + 2 NADP(+) = 7-cyano-7-carbaguanine + 2 NADPH + 3 H(+) [RHEA:13409]
Member: tRNA-guanosine(34) preQ1 transglycosylase (EC 2.4.2.29). Genes: tgt (EDC34_11067, A0A4R3MZH1)
  7-aminomethyl-7-carbaguanine + guanosine(34) in tRNA = 7-aminomethyl-7-carbaguanosine(34) in tRNA + guanine [RHEA:24104]
Member: S-adenosylmethionine:tRNA ribosyltransferase-isomerase (EC 2.4.99.17). Genes: queA (EDC34_11068, A0A4R3MYT8)
  7-aminomethyl-7-carbaguanosine(34) in tRNA + S-adenosyl-L-methionine = epoxyqueuosine(34) in tRNA + adenine + L-methionine + 2 H(+) [RHEA:32155]
Member: epoxyqueuosine reductase (EC 1.17.99.6). Genes: queG (EDC34_101363, A0A4R3NC85)
  epoxyqueuosine(34) in tRNA + AH2 = queuosine(34) in tRNA + A + H2O [RHEA:32159]
